Organism: Sphingobium quisquiliarum P25. Proteins placed by automatic annotation (unreviewed entries).

Sub-pathway: glycolate from 2-phosphoglycolate
Step 1 of 1: phosphoglycolate phosphatase (EC 3.1.3.18). Genes: L288_06065 (T0HB17)
  2-phosphoglycolate + H2O = glycolate + phosphate [RHEA:14369]

Pathway: glycolate biosynthesis (organic acid metabolism) in Sphingobium quisquiliarum P25.
